Organism: Rattus norvegicus (translated from human by orthology)
Evidence: text mining, prediction, high-throughput screens or automatic expansion of pathway diagrams; not curated as such by hand

Text-mined or predicted regulation:
1. Transcription factors without a cited paper, each regulates transcription of [this gene product]: A0A8I5ZMQ8 [ENCODE-proximal, PAZAR, DoRothEA confidence D]; A6HID6, A6IHU9, Tcf7 [ReMap, DoRothEA confidence D]; Egr1, Gata3, Prdm14 [PAZAR, DoRothEA confidence D]

Target: Lrrn3
Identifier: A0A0G2JSI7